UMP biosynthesis via salvage pathway in Secundilactobacillus folii

Class: Pyrimidine metabolism. Proteins placed by automatic annotation (unreviewed entries).

Sub-pathway: UMP from uracil
Step 1 of 1: uracil phosphoribosyltransferase (EC 2.4.2.9). Genes: upp (GM612_07595, A0A7X2XVL3)
  UMP + diphosphate = 5-phospho-alpha-D-ribose 1-diphosphate + uracil [RHEA:13017]

Sub-pathway: UMP from uridine
Step 1 of 1: uridine/cytidine kinase (EC 2.7.1.48). Genes: udk (GM612_00045, A0A7X3C1Q6)
  uridine + ATP = UMP + ADP + H(+) [RHEA:16825]
  cytidine + ATP = CMP + ADP + H(+) [RHEA:24674]
